One subsystem of EMBL GEMs Psychromonas hadalis ATCC BAA 638, a genome-scale metabolic model of Psychromonas hadalis ATCC BAA 638: 3 reactions and 2 genes.
The model file names no subsystems; reactions are grouped by the subsystem or pathway that their identifiers have in BiGG, VMH, KEGG or MetaCyc, so a group may be only a fragment of its pathway.

reaction | equation | compartment | EC | gene rule | PMID
Glycine C acetyltransferase  irreversible | L-2-Amino-3-oxobutanoate + CoA → Acetyl-CoA + Glycine | cytosol | 2.3.1.37 | WP_022942388.1 | -
L-allo-Threonine Aldolase | L-Allo-threonine → Acetaldehyde + Glycine | cytosol | 4.1.2.5 | WP_022942216.1 | -
Threonine aldolase | L-Threonine → Acetaldehyde + Glycine | cytosol | 4.1.2.5 | WP_022942216.1 | -

Genes: WP_022942388.1, WP_022942216.1

Subsystem: Glycine, serine, alanine, and threonine metabolism